# Amino acid metabolism > degradation > branched-chain amino acid > acyl-CoA dehydrogenase oxidation

Organism: Solanum lycopersicum
Source: MapMan bin assignment (PLAZA 5.0)

Amino acid metabolism > degradation > branched-chain amino acid > acyl-CoA dehydrogenase oxidation > ETF electron transfer flavoprotein heterodimer (2):
LOC101261196, LOC101248614

Amino acid metabolism > degradation > branched-chain amino acid > acyl-CoA dehydrogenase oxidation > electron transfer flavoprotein-ubiquinone oxidoreductase (ETF-QO) (1):
LOC101249710

Identifier: 4.2.7.8
Parent bin: Amino acid metabolism > degradation > branched-chain amino acid
Child terms with annotated genes: Amino acid metabolism > degradation > branched-chain amino acid > acyl-CoA dehydrogenase oxidation > ETF electron transfer flavoprotein heterodimer (2); Amino acid metabolism > degradation > branched-chain amino acid > acyl-CoA dehydrogenase oxidation > electron transfer flavoprotein-ubiquinone oxidoreductase (ETF-QO) (1)
